Pentose phosphate pathway in Ignavigranum ruoffiae

Class: Carbohydrate degradation. Proteins placed by automatic annotation (unreviewed entries).

Sub-pathway: D-ribose 5-phosphate from D-ribulose 5-phosphate (non-oxidative stage)
Step 1 of 1: ribose-5-phosphate isomerase (EC 5.3.1.6). Genes: rpiA (SAMN04488558_1176, A0A1H9GRZ6)
  aldehydo-D-ribose 5-phosphate = D-ribulose 5-phosphate [RHEA:14657]

Sub-pathway: D-glyceraldehyde 3-phosphate and beta-D-fructose 6-phosphate from D-ribose 5-phosphate and D-xylulose 5-phosphate (non-oxidative stage)
Step 2 of 3: transaldolase (EC 2.2.1.2). Genes: tal (SAMN04488558_10849, A0A1H9F3R7)
  D-sedoheptulose 7-phosphate + D-glyceraldehyde 3-phosphate = D-erythrose 4-phosphate + beta-D-fructose 6-phosphate [RHEA:17053]

Sub-pathway: D-ribulose 5-phosphate from D-glucose 6-phosphate (oxidative stage)
Step 1 of 3: glucose-6-phosphate dehydrogenase (NADP(+)) (EC 1.1.1.49); glucose-6-phosphate dehydrogenase [NAD(P)(+)] (EC 1.1.1.363). Genes: zwf (SAMN04488558_101323, A0A1H8ZSR6)
  D-glucose 6-phosphate + NADP(+) = 6-phospho-D-glucono-1,5-lactone + NADPH + H(+) [RHEA:15841]
Step 3 of 3: phosphogluconate dehydrogenase (NADP(+)-dependent, decarboxylating) (EC 1.1.1.44). Genes: SAMN04488558_101302 (A0A1H8ZPZ8)
  6-phospho-D-gluconate + NADP(+) = D-ribulose 5-phosphate + CO2 + NADPH [RHEA:10116]
